23S rRNA modification in Prochlorococcus marinus sub marinus CCMP1375 SS120

Genome GCF_000007925.1 (Cyanobacteriota); 5 of 12 orthologous groups present.

- RlmH, 23S rRNA pseudoU1915 N3-methylase RlmH (COG1576; EC 2.1.1.177): PRO_RS03760 (WP_011124913.1, 145 aa)
  pseudouridine(1915) in 23S rRNA + S-adenosyl-L-methionine = N(3)-methylpseudouridine(1915) in 23S rRNA + S-adenosyl-L-homocysteine + H(+)
- RlmL, 23S rRNA G2445 N2-methylase RlmL (COG0116; EC 2.1.1.173): PRO_RS00335 (WP_011124220.1, 382 aa)
  guanosine(2445) in 23S rRNA + S-adenosyl-L-methionine = N(2)-methylguanosine(2445) in 23S rRNA + S-adenosyl-L-homocysteine + H(+)
- RlmN, 23S rRNA A2503 and tRNA A37 adenine C2-methylase RlmN (COG0820; EC 2.1.1.192): PRO_RS08010 (WP_225866424.1, 343 aa)
  (1) adenosine(2503) in 23S rRNA + 2 reduced [2Fe-2S]-[ferredoxin] + 2 S-adenosyl-L-methionine = 2-methyladenosine(2503) in 23S rRNA + 5'-deoxyadenosine + L-methionine + 2 oxidized [2Fe-2S]-[ferredoxin] + S-adenosyl-L-homocysteine. (2) adenosine(37) in tRNA + 2 reduced [2Fe-2S]-[ferredoxin] + 2 S-adenosyl-L-methionine = 2-methyladenosine(37) in tRNA + 5'-deoxyadenosine + L-methionine + 2 oxidized [2Fe-2S]-[ferredoxin] + S-adenosyl-L-homocysteine
- RluA, 23S rRNA- or tRNA-specific pseudouridine synthase RluA (COG0564; EC 5.4.99.28;EC 5.4.99.29): PRO_RS01100 (WP_011124374.1, 318 aa)
  uridine(32) in tRNA = pseudouridine(32) in tRNA; uridine(746) in 23S rRNA = pseudouridine(746) in 23S rRNA
- MrnC, 23S rRNA maturation mini-RNase III (COG1939; EC 3.1.26.-): PRO_RS03690 (WP_011124899.1, 137 aa)
Not found in this genome: RlmE (COG0293), RlmF (COG3129), RlmJ (COG2961), RlmK (COG1092), RlmM (COG2933), RlhA (COG0826), YhaM (COG3481)
